Pathway: Biotin metabolism - Falco cherrug (Saker falcon)
KEGG pathway fch00780
Organism: Falco cherrug (Saker falcon) (Eukaryotes > Animals > Birds > Falconiformes)
Projected from a reference pathway through KEGG orthologs, so not all of it need apply to this organism.
Class: Metabolism > Metabolism of cofactors and vitamins

Biotin (vitamin H or vitamin B7) is the essential cofactor of biotin-dependent carboxylases, such as pyruvate carboxylase and acetyl-CoA carboxylase. Mammals cannot synthesize biotin, while in bacteria, fungi, and plants it is synthesized from pimelate thioester through different pathways. In E. coli and many organisms, pimelate thioester is derived from malonyl-ACP. The pathway starts with the methylation to malonyl-ACP methyl ester, followed by the fatty acid chain elongation cycle to form pimeloyl-ACP methyl ester, which is then demethylated to form pimeloyl-ACP. Pimeloyl-ACP is converted to biotin through the final four steps in the biotin bicyclic ring assembly, which are conserved among biotin-producing organisms. In B. subtilis, biotin is derived from pimeloyl-ACP formed by oxidative cleavage of long-chain acyl-ACPs. Some bacteria synthesize biotin from pimeloyl-CoA derived from pimelate. Biotin is covalently attached to biotin-dependent carboxylase by biotin protein ligase, also known as holocarboxylase synthase in mammals, to form an active holocarboxylase. After degradation of the biotinylated carboxylase into biocytin, it is further degraded by biotinidase to release free biotin, which is recycled in holocarboxylase synthesis. Biotin is catabolized by beta-oxidation of the valeric acid side chain or oxidation of sulfur in the heterocyclic ring.

Reactions:
  Malonyl-[acp] methyl ester => 3-Ketoglutaryl-[acp] methyl ester. Malonyl-[acp] methyl ester + Malonyl-[acyl-carrier protein] <=> 3-Ketoglutaryl-[acp] methyl ester + CO2 + Acyl-carrier protein (R10115, EC 2.3.1.179). Catalysed by 3-oxoacyl-[acyl-carrier-protein] synthase II: OXSM (102052457).
  Glutaryl-[acp] methyl ester => 3-Ketopimeloyl-[acp] methyl ester. Glutaryl-[acp] methyl ester + Malonyl-[acyl-carrier protein] <=> 3-Ketopimeloyl-[acp] methyl ester + CO2 + Acyl-carrier protein (R10119, EC 2.3.1.179). Catalysed by 3-oxoacyl-[acyl-carrier-protein] synthase II: OXSM.
  Biotin => Biotinyl-5'-AMP. ATP + Biotin <=> Diphosphate + Biotinyl-5'-AMP (R01074, EC 6.3.4.10, 6.3.4.11, 6.3.4.15, 6.3.4.9). Catalysed by biotin---protein ligase: HLCS (102053171).
  Biotinyl-5'-AMP => Holo-[carboxylase]. Biotinyl-5'-AMP + Apo-[carboxylase] <=> AMP + Holo-[carboxylase] (R05145, EC 6.3.4.10, 6.3.4.11, 6.3.4.15, 6.3.4.9). Catalysed by biotin---protein ligase: HLCS.
  Biocytin => L-Lysine + Biotin. Biocytin + H2O <=> Biotin + L-Lysine (R01077, EC 3.5.1.12). Catalysed by biotinidase: BTD (102056176).
